Organism: Labilibaculum antarcticum. Proteins placed by automatic annotation (unreviewed entries).

Member: acyl phosphate:glycerol-3-phosphate acyltransferase (EC 2.3.1.275). Genes: plsY (ALGA_3140, A0A1Y1CMC0)
  an acyl phosphate + sn-glycerol 3-phosphate = a 1-acyl-sn-glycero-3-phosphate + phosphate [RHEA:34075]

Pathway: phospholipid metabolism (lipid metabolism) in Labilibaculum antarcticum.
